EMBL GEMs Leifsonia aquatica ATCC 14665: Glycine, serine and threonine metabolism
Organism: Leifsonia aquatica ATCC 14665
3 reactions and 2 genes.
The model file names no subsystems; reactions are grouped by the subsystem or pathway that their identifiers have in BiGG, VMH, KEGG or MetaCyc, so a group may be only a fragment of its pathway.

1. Betaine-homocysteine S-methyltransferase, EC 2.1.1.5
   Glycine betaine + L-Homocysteine => L-Methionine + N,N-Dimethylglycine  (cytosol)

2. DMGDH
   FAD + H2O + N,N-Dimethylglycine <=> FADH2 + Formaldehyde + Sarcosine  (cytosol)

3. Glycine-cleavage complex, EC 1.4.4.2
   Glycine + H+ + Lipoylprotein => CO2 + S Aminomethyldihydrolipoylprotein  (cytosol)
   Genes: WP_021764661.1 and WP_021764662.1

Genes: WP_021764661.1, WP_021764662.1